A KEGG organism pathway
Organism: Pseudomonas extremorientalis 1502IPR-01
Projected from a reference pathway through KEGG orthologs, so not all of it need apply to this organism.
Only part of this genome's gene assignments is listed here.

Reactions
Acetoacetate <=> (R)-3-Hydroxybutanoate. (R)-3-Hydroxybutanoate + NAD+ <=> Acetoacetate + NADH + H+ (R01361, EC 1.1.1.30). Catalysed by 3-hydroxybutyrate dehydrogenase: hbdH (LUU92_15875).
Pyruvate => (S)-2-Acetolactate. (S)-2-Acetolactate + CO2 <=> 2 Pyruvate (R00226, EC 2.2.1.6). Catalysed by acetolactate synthase I/III small subunit: ilvN (LUU92_24505).

Name of this pathway: Butanoate metabolism - Pseudomonas extremorientalis 1502IPR-01
KEGG pathway pext00650
Class: Metabolism > Carbohydrate metabolism
